Cobalamin transport and metabolism - Acinetobacter bereziniae
KEGG pathway aber04980
Organism: Acinetobacter bereziniae (Prokaryotes > Bacteria > other Gammaproteobacteria > Acinetobacter)
The steps and any description are KEGG's general ones. This genome's genes are matched to them by orthology.
Class: Organismal Systems > Digestive system

Interactions and regulation (reference wiring, genes placed by orthology)
BSR55_03070 [MMAB] activates Cob(II)alamin by binding.

Genes
BSR55_03070: ATP:cob(I)alamin adenosyltransferase [K00798; EC 2.5.1.17]
BSR55_04290: methionine synthase [K00548; EC 2.1.1.13]
